C5-Branched dibasic acid metabolism in Pseudogulbenkiania sp. (strain NH8B)
Subsystem of Path2Models BMID000000141975, a genome-scale metabolic model of Pseudogulbenkiania sp. (strain NH8B). It holds 6 reactions and 9 genes.
The model assigns no subsystems; reactions are grouped by the KEGG pathway of their KEGG reaction, so a group may be only a fragment of its pathway. Arrows are two-way because the pipeline did not curate directions.

1. R03898 (MNXR15483_i), EC 4.2.1.35
   H2O + citraconate(2-) ⇌ D-erythro-3-methylmalate(2-)  (intracellular)
   Genes: NH8B_1490 or NH8B_1492

2. (2R,3S)-3-methylmalate:NAD+ oxidoreductase (MNXR14719_i), EC 1.1.1.85, 1.1.1.n5
   NADH(2-) + CO(2) + 2-oxobutanoate ⇌ D-erythro-3-methylmalate(2-) + NAD(+)  (intracellular)
   Genes: NH8B_1493

3. (R)-2-Methylmalate hydro-lyase (MNXR7636_i), EC 4.2.1.35
   H2O + citraconate(2-) ⇌ D-citramalate(2-)  (intracellular)
   Genes: NH8B_1490 or NH8B_1492

4. pyruvate:pyruvate acetaldehydetransferase (decarboxylating) (MNXR392_i), EC 2.2.1.6, 4.1.3.18
   H(+) + 2 pyruvate ⇌ CO(2) + 2-acetyllactate  (intracellular)
   Genes: NH8B_1850 or NH8B_3852 or NH8B_3853

5. 4-hydroxy-4-methyl-2-oxoglutarate pyruvate-lyase (pyruvate-forming) (MNXR7097_i), EC 4.1.3.17
   2 pyruvate ⇌ 4-hydroxy-4-methyl-2-oxoglutarate(2-)  (intracellular)
   Genes: NH8B_2723

6. Itaconate:CoA ligase (ADP-forming) (MNXR3139_i), EC 6.2.1.5
   CoA + itaconate(2-) + ATP ⇌ itaconyl-CoA(5-) + ADP + phosphate  (intracellular)
   Genes: NH8B_1015 or NH8B_1016